Organism: Zoysia japonica ssp. nagirizaki
Source: MapMan bin assignment (PLAZA 5.0)

Genes assigned to this bin (2):
- Zjn_sc00009.1.g11180.1.am.mkhc
- Zjn_sc00040.1.g00580.1.am.mkhc

MapMan bin: Cell cycle organisation > cell cycle control > regulation > MuvB/DREAM regulatory complexes > component TCX5/6
Identifier: 13.1.2.1.3
Parent bin: Cell cycle organisation > cell cycle control > regulation > MuvB/DREAM regulatory complexes
